Organism: Rattus norvegicus (translated from human by orthology)
Modification: phosphorylation
Evidence: text mining, prediction, high-throughput screens or automatic expansion of pathway diagrams; not curated as such by hand; the effect may be indirect

Proteins and sites reported downstream:
1. Stat3: Tyr705 [REACH; PMID 29501586, 32483468]; Ser727 [REACH; PMID 29501586]

Upstream protein: Parp1
Protein name: Poly [ADP-ribose] polymerase 1